# Protein biosynthesis > organelle machinery > mitochondrial ribosome > large ribosomal subunit proteome > component mtRPL29

Organism: Oryza brachyantha
Source: MapMan bin assignment (PLAZA 5.0)

Genes assigned to this bin (1):
- LOC102713640 (39S ribosomal protein L47, mitochondrial)

Identifier: 17.7.1.1.26
Parent bin: Protein biosynthesis > organelle machinery > mitochondrial ribosome > large ribosomal subunit proteome
